Methylglyoxal degradation in Tetragenococcus halophilus subsp. halophilus

Class: Secondary metabolite metabolism. Proteins placed by automatic annotation (unreviewed entries).

Sub-pathway: (R)-lactate from methylglyoxal
Step 2 of 2: hydroxyacylglutathione hydrolase (EC 3.1.2.6). Genes: gloB (TEHN7118_1381, A0A2H6CXI3)
  an S-(2-hydroxyacyl)glutathione + H2O = a 2-hydroxy carboxylate + glutathione + H(+) [RHEA:21864]
